One subsystem of Path2Models BMID000000141889, a genome-scale metabolic model of Leishmania braziliensis MHOM/BR/75/M2904: 22 reactions and 17 genes.
The model assigns no subsystems; reactions are grouped by the KEGG pathway of their KEGG reaction, so a group may be only a fragment of its pathway. Arrows are two-way because the pipeline did not curate directions.

- CoA + 1-acyl-sn-glycerol 3-phosphate <-> acyl-CoA + sn-glycerol 3-phosphate(2-) in the intracellular. acyl-CoA:sn-glycerol-3-phosphate 1-O-acyltransferase (EC 2.3.1.15), encoded by LBRM_03_0090.
- CoA + 1-acylglycerone 3-phosphate <-> acyl-CoA + glycerone phosphate in the intracellular. Acyl-CoA:glycerone-phosphate O-acyltransferase (EC 2.3.1.42), encoded by LBRM_03_0090 or DAT.
- H(+) + NADH(2-) + glycerone phosphate <-> sn-glycerol 3-phosphate(2-) + NAD(+) in the intracellular. sn-Glycerol-3-phosphate:NAD+ 2-oxidoreductase (EC 1.1.1.261, 1.1.1.8, 1.1.1.94), encoded by GPD.
- H2O + sn-glycero-3-phosphoethanolamine zwitterion <-> H(+) + ethanolamine + sn-glycerol 3-phosphate(2-) in the intracellular. sn-Glycero-3-phosphoethanolamine glycerophosphohydrolase (EC 3.1.4.2, 3.1.4.46), encoded by LBRM_35_6270.
- H(+) + phosphoethanolamine + ADP <-> ethanolamine + ATP in the intracellular. ATP:ethanolamine O-phosphotransferase (EC 2.7.1.82), encoded by LBRM_27_1560.
- ethanolamine + 3-sn-phosphatidyl-L-serine <-> sn-glycero-3-phosphoethanolamine zwitterion + L-serine in the intracellular. L-1-phosphatidylethanolamine:L-serine phosphatidyltransferase (EC 2.7.8.29), encoded by LBRM_34_4570.
- H(+) + CMP + sn-glycero-3-phosphoethanolamine zwitterion <-> CDP-ethanolamine(1-) + 1,2-diacyl-sn-glycerol in the intracellular. CDPethanolamine:1,2-diacylglycerol ethanolaminephosphotransferase (EC 2.7.8.1), encoded by LBRM_35_6200.
- 1,2-diacyl-sn-glycerol + phosphate <-> a 1,2-diacylglycerol-3-phosphate + H2O in the intracellular. 1,2-diacyl-sn-glycerol 3-phosphate phosphohydrolase (EC 3.1.3.4, 3.1.3.81), encoded by LBRM_06_0800 or LBRM_34_5310.
- H(+) + a 1,2-diacylglycerol-3-phosphate + ADP <-> ATP + 1,2-diacyl-sn-glycerol in the intracellular. ATP:1,2-diacylglycerol 3-phosphotransferase (EC 2.7.1.107), encoded by LBRM_34_5310 or LBRM_06_0800.
- H(+) + a 1,2-diacylglycerol-3-phosphate + CDP <-> 1,2-diacyl-sn-glycerol + CTP(3-) in the intracellular. CTP:1,2-diacyl-sn-glycerol 3-phosphotransferase (EC 2.7.1.174), encoded by LBRM_06_0800 or LBRM_34_5310.
- H(+) + diphosphate(3-) + CDP-ethanolamine(1-) <-> H(+) + phosphoethanolamine + CTP(3-) in the intracellular. CTP:ethanolamine-phosphate cytidylyltransferase (EC 2.7.7.14), encoded by LBRM_32_0980.
- H(+) + diphosphate(3-) + a CDP-diacylglycerol <-> H(+) + a 1,2-diacylglycerol-3-phosphate + CTP(3-) in the intracellular. CTP:phosphatidate cytidyltransferase (EC 2.7.7.41), encoded by LBRM_26_1640.
- H(+) + 3-sn-phosphatidyl-L-serine <-> CO(2) + sn-glycero-3-phosphoethanolamine zwitterion in the intracellular. Phsophatidyl-L-serine carboxy-lyase (EC 4.1.1.65), encoded by LBRM_34_4570.
- H(+) + S-adenosyl-L-homocysteine + phosphatidyl-N-methylethanolamine <-> S-adenosyl-L-methionine + sn-glycero-3-phosphoethanolamine zwitterion in the intracellular. S-Adenosyl-L-methionine:phosphatidylethanolamine N-methyltransferase (EC 2.1.1.17), encoded by LBRM_31_3560.
- H(+) + a 1,2-diacyl-sn-glycero-3-phosphocholine + S-adenosyl-L-homocysteine <-> S-adenosyl-L-methionine + phosphatidyl-N,N-dimethylethanolamine in the intracellular. S-Adenosyl-L-methionine:phosphatidyl-N-dimethylethanolamine N-methyltransferase (EC 2.1.1.16, 2.1.1.71), encoded by LBRM_31_2560.
- H(+) + S-adenosyl-L-homocysteine + phosphatidyl-N,N-dimethylethanolamine <-> S-adenosyl-L-methionine + phosphatidyl-N-methylethanolamine in the intracellular. S-Adenosyl-L-methionine:phosphatidyl-N-methylethanolamine N-methyltransferase (EC 2.1.1.16, 2.1.1.71), encoded by LBRM_31_2560.
- H(+) + sn-glycerol 3-phosphate(2-) + FAD <-> H(+) + FADH2 + glycerone phosphate in the intracellular. sn-Glycerol-3-phosphate:(acceptor) 2-oxidoreductase (EC 1.1.5.3, 1.1.99.5), encoded by LBRM_20_4680 or LBRM_28_0250.
- H2O + L-alpha-glycerophosphocholine <-> H(+) + sn-glycerol 3-phosphate(2-) + choline in the intracellular. sn-Glycero-3-phosphocholine glycerophosphohydrolase (EC 3.1.4.2, 3.1.4.46), encoded by LBRM_35_6270.
- H(+) + choline phosphate + ADP <-> ATP + choline in the intracellular. ATP:choline phosphotransferase (EC 2.7.1.32), encoded by LBRM_27_1560.
- H2O + choline phosphate <-> phosphate + choline in the intracellular. Phosphocholine phosphohydrolase (EC 2.7.7.15, 3.1.3.75), encoded by LBRM_27_1560.
- H(+) + CMP + 3-(3-sn-phosphatidyl)-sn-glycerol 1-phosphate <-> a CDP-diacylglycerol + sn-glycerol 3-phosphate(2-) in the intracellular. CDP-diacylglycerol:sn-glycerol-3-phosphate 3-phosphatidyltransferase (EC 2.7.8.5), encoded by LBRM_07_0200.
- H(+) + CMP + a 1-phosphatidyl-1D-myo-inositol <-> myo-inositol + a CDP-diacylglycerol in the intracellular. CDP-diacylglycerol:myo-inositol 3-phosphatidyltransferase (EC 2.7.8.11), encoded by LBRM_26_2410.

Subsystem: Glycerophospholipid metabolism